Brassinosteroid biosynthesis in Arabis alpina

Class: Plant hormone biosynthesis. Proteins placed by automatic annotation (unreviewed entries).

Member: 3-oxo-5alpha-steroid 4-dehydrogenase (NADP(+)) (EC 1.3.1.22). Genes: AALP_Aa4g158400 (A0A087H3K1)
  a 3-oxo-5alpha-steroid + NADP(+) = a 3-oxo-Delta(4)-steroid + NADPH + H(+) [RHEA:54384]
